Organism: Synechococcus elongatus PCC 7942
Source: SynelCyc 26.5
This pathway was predicted computationally in this organism.

Reactions in order:
1. ATP + L-methionine + H2O => S-adenosyl-L-methionine + phosphate + diphosphate (EC 2.5.1.6)
   enzyme: S-adenosylmethionine synthetase, encoded by metK (SYNPCC7942_2463); located in cytosol
2. S-adenosyl-L-methionine + a demethylated methyl acceptor => S-adenosyl-L-homocysteine + a methylated methyl acceptor + H+ (EC 2.1.1)
   no enzyme is linked to this step in the database
3. S-adenosyl-L-homocysteine + H2O => L-homocysteine + adenosine (EC 3.3.1.1)
   enzyme: adenosylhomocysteinase, encoded by ahcY (SYNPCC7942_0618); located in cytosol

Genes (2): metK, ahcY

This is the pathway L-methionine degradation I (to L-homocysteine)

Identifier: METHIONINE-DEG1-PWY
Pathway class: L-methionine Degradation
Part of: superpathway of L-cysteine biosynthesis (mammalian)
Evidence: computational
